Type II secretion/Type IV pili in Tepiditoga spiralis sy52

Genome GCF_014701195.1 (Thermotogota); 6 of 27 orthologous groups present.

- GspD, Type II/type III secretion systems/type IV pilus secretin GspD/PulD/PilQ/YscC/InvG/EscC/HrcC,GspD/ SctC family (COG1450): IGS63_RS02245 (WP_190615420.1, 388 aa), IGS63_RS02645 (WP_190615491.1, 657 aa), IGS63_RS04750 (WP_190615855.1, 374 aa)
- GspE, Type II secretion system/type IV pilus assembly ATPase GspE/PulE/PilB (COG2804): IGS63_RS10485 (WP_190614790.1, 356 aa)
- GspF, Type II secretion system/type IV pilus membrane platform protein GspF/PulF/PilC (COG1459): IGS63_RS02625 (WP_190615487.1, 378 aa)
- GspO, Type II secretion system/type IV prepilin peptidase GspO/PulO/PilD (COG2165): IGS63_RS04060 (WP_190615727.1, 129 aa)
- ComE, Type II secretion system/DNA uptake membrane channel ComE/HofQ (COG4796): IGS63_RS02250 (WP_190615421.1, 490 aa)
- PilJ, PilJ domain of type IV pilus chemoreceptor PilJ (COG6004): IGS63_RS01645 (WP_190615312.1, 552 aa)
Not found in this genome: EpsS (COG6003), FimT (COG4970), GspC (COG3031), GspL (COG4972), GspM (COG3166), GspN (COG6001), GspO (COG1989), GspS (COG6002), PulJ (COG4795), PilO (COG3167), FimV (COG3170), PilA (COG4969), PilE (COG4968), PilF (COG3063), PilT (COG2805), PilV (COG4967), PilW (COG4966), PilX (COG4726), PilY1 (COG3419), PilX2 (COG6006), PilY2 (COG6005)
